Organism: Chlamydomonas reinhardtii
Source: MapMan bin assignment (MapMan 3, JGI v5.5)

Heat (9):
CHLRE_01g019950v5, CHLRE_05g240650v5, CHLRE_06g260350v5, CHLRE_06g308150v5, CHLRE_09g389550v5, CHLRE_09g416100v5, CHLRE_10g420100v5, CHLRE_12g557950v5, CHLRE_16g692004v5

MapMan bin: protein > co-chaperones;stress > abiotic
Parent bin: protein > co-chaperones;stress
Child terms with annotated genes: protein > co-chaperones;stress > abiotic > heat (9)
